5-phospho-alpha-D-ribose 1-diphosphate biosynthesis in Aliidiomarina soli

Class: Metabolic intermediate biosynthesis. Proteins placed by automatic annotation (unreviewed entries).

Sub-pathway: 5-phospho-alpha-D-ribose 1-diphosphate from D-ribose 5-phosphate (route I)
Step 1 of 1: ribose-phosphate diphosphokinase (EC 2.7.6.1). Genes: prs (CWE14_00840, A0A432WL93)
  D-ribose 5-phosphate + ATP = 5-phospho-alpha-D-ribose 1-diphosphate + AMP + H(+) [RHEA:15609]

Not placed at a step:
Member: phosphopentomutase (EC 5.4.2.7). Genes: deoB (CWE14_05190, A0A432WJI0)
  alpha-D-ribose 1-phosphate = D-ribose 5-phosphate [RHEA:18793]
  2-deoxy-alpha-D-ribose 1-phosphate = 2-deoxy-D-ribose 5-phosphate [RHEA:27658]
